Pathway: Sphingolipid metabolism - Euzebya pacifica
KEGG pathway euz00600
Organism: Euzebya pacifica (Prokaryotes > Bacteria > Actinomycetota > Euzebya)
Projected from a reference pathway through KEGG orthologs, so not all of it need apply to this organism.
Class: Metabolism > Lipid metabolism

Reactions:
* N-Acylsphingosine => Sphingosine. N-Acylsphingosine + H2O <=> Fatty acid + Sphingosine (R01494, EC 3.5.1.23). Catalysed by neutral ceramidase: DVS28_a4290.
* Dihydroceramide => Sphinganine. Dihydroceramide + H2O <=> Fatty acid + Sphinganine (R06518, EC 3.5.1.23). Catalysed by neutral ceramidase: DVS28_a4290.
* Phytoceramide => Phytosphingosine. Phytoceramide + H2O <=> Fatty acid + Phytosphingosine (R06528, EC 3.5.1.23). Catalysed by neutral ceramidase: DVS28_a4290.
* Digalactosylceramide => Galactosylceramide. Digalactosylceramide + H2O <=> Galactosylceramide + D-Galactose (R04019, EC 3.2.1.22). Catalysed by alpha-galactosidase: DVS28_a1668.
* Sulfatide => Galactosylceramide. Sulfatide + H2O <=> Galactosylceramide + Sulfate (R04856, EC 3.1.6.8). Catalysed by arylsulfatase A: DVS28_a1953.
* Lactosylceramide sulfate => Lactosylceramide. Lactosylceramide sulfate + H2O <=> Lactosylceramide + Sulfate (R12961, EC 3.1.6.8). Catalysed by arylsulfatase A: DVS28_a1953.
* alpha-D-Galactosyl-(1->4)-beta-D-galactosyl-(1->4)-beta-D-glucosyl-(1<->1)-ceramide => Lactosylceramide. alpha-D-Galactosyl-(1->4)-beta-D-galactosyl-(1->4)-beta-D-glucosyl-(1<->1)-ceramide + H2O <=> D-Galactose + Lactosylceramide (R03618, EC 3.2.1.22). Catalysed by alpha-galactosidase: DVS28_a1668.
